Organism: Streptomyces armeniacus. Proteins placed by automatic annotation (unreviewed entries).

Sub-pathway: FAD from FMN
Step 1 of 1: FAD synthase (EC 2.7.7.2); riboflavin kinase (EC 2.7.1.26). Genes: DVA86_27525 (A0A345XW06)
  FMN + ATP + H(+) = FAD + diphosphate [RHEA:17237]
  riboflavin + ATP = FMN + ADP + H(+) [RHEA:14357]

Pathway: FAD biosynthesis (cofactor biosynthesis) in Streptomyces armeniacus.
